Lipoprotein biosynthesis (signal peptide cleavage) in Allonocardiopsis opalescens

Class: Protein modification. Proteins placed by automatic annotation (unreviewed entries).

Other members. Genes: lspA (CLV72_10477, A0A2T0Q3W7)
